Solute transport > carrier-mediated transport > CDF superfamily > CaCA family > cation:calcium cation exchanger (CCX)
Aegilops tauschii, MapMan bin assignment (PLAZA 5.0)

Identifier: 24.2.9.1.2
Parent bin: Solute transport > carrier-mediated transport > CDF superfamily > CaCA family

Genes assigned to this bin (7):
- AET2Gv20230200
- AET4Gv20023500
- AET4Gv20714400
- AET5Gv20080200
- AET5Gv20080800
- AET5Gv20353800
- AET7Gv20799800
